# Peroxisome - Peribacillus sedimenti
KEGG pathway pesi04146
Organism: Peribacillus sedimenti (Prokaryotes > Bacteria > Bacilli > Peribacillus)
Genes are placed on KEGG's reference pathway by orthology. The organism may not use every step.
Only part of this genome's gene assignments is listed here.
Class: Cellular Processes > Transport and catabolism

Genes
* icd (V1500_20330): isocitrate dehydrogenase [K00031; EC 1.1.1.42]
* V1500_10655: class I adenylate-forming enzyme family protein [K01897; EC 6.2.1.3]
* V1500_20150: long-chain-fatty-acid--CoA ligase [K01897; EC 6.2.1.3]
* V1500_03260: catalase [K03781; EC 1.11.1.6]
* V1500_07015: catalase family peroxidase [K03781; EC 1.11.1.6]
